Homologous recombination - Pseudarthrobacter defluvii
KEGG pathway pdel03440
Organism: Pseudarthrobacter defluvii (Prokaryotes > Bacteria > Actinomycetota > Pseudarthrobacter)
The steps and any description are KEGG's general ones. This genome's genes are matched to them by orthology.
Only part of this genome's gene assignments is listed here.
Class: Genetic Information Processing > Replication and repair

Homologous recombination (HR) is essential for the accurate repair of DNA double-strand breaks (DSBs), potentially lethal lesions. HR takes place in the late S-G2 phase of the cell cycle and involves the generation of a single-stranded region of DNA, followed by strand invasion, formation of a Holliday junction, DNA synthesis using the intact strand as a template, branch migration and resolution. It is investigated that RecA/Rad51 family proteins play a central role. The breast cancer susceptibility protein Brca2 and the RecQ helicase BLM (Bloom syndrome mutated) are tumor suppressors that maintain genome integrity, at least in part, through HR.

Genes:
JCQ34_06885: polyribonucleotide nucleotidyltransferase [K00962; EC 2.7.7.8]
ruvC (JCQ34_10190): crossover junction endodeoxyribonuclease RuvC [K01159; EC 3.1.21.10]
dnaB (JCQ34_19240): replicative DNA helicase [K02314; EC 5.6.2.3]
JCQ34_06525: DNA primase [K02316; EC 2.7.7.101]
polA (JCQ34_09000): DNA polymerase I [K02335; EC 2.7.7.7]
dnaE (JCQ34_07635): DNA polymerase III subunit alpha [K02337; EC 2.7.7.7]
dnaN (JCQ34_00010): DNA polymerase III subunit beta [K02338; EC 2.7.7.7]
holA (JCQ34_09905): DNA polymerase III subunit delta [K02340; EC 2.7.7.7]
JCQ34_03420: DNA polymerase III subunit delta' [K02341; EC 2.7.7.7]
JCQ34_11630: exonuclease [K02342; EC 2.7.7.7]
JCQ34_12560: 3'-5' exonuclease [K02342; EC 2.7.7.7]
JCQ34_02655: DNA polymerase III subunit gamma and tau [K02343; EC 2.7.7.7]
JCQ34_10915: single-stranded DNA-binding protein [K03111]
JCQ34_19270: single-stranded DNA-binding protein [K03111]
ssb (JCQ34_20375): single-stranded DNA-binding protein [K03111]
JCQ34_20860: single-stranded DNA-binding protein [K03111]
ruvB (JCQ34_10180): Holliday junction branch migration DNA helicase RuvB [K03551; EC 5.6.2.4]
recA (JCQ34_07040): recombination protein RecA [K03553]
recO (JCQ34_09815): DNA repair protein RecO (recombination protein O) [K03584]
recF (JCQ34_00020): DNA replication and repair protein RecF [K03629]
recN (JCQ34_07310): DNA repair protein RecN (Recombination protein N) [K03631]
JCQ34_03275: ATP-dependent DNA helicase RecQ [K03654; EC 5.6.2.4]
JCQ34_04270: ATP-dependent DNA helicase RecQ [K03654; EC 5.6.2.4]
JCQ34_11310: ATP-dependent DNA helicase RecG [K03655; EC 5.6.2.4]
pcrA (JCQ34_03910): DNA helicase PcrA [K03657; EC 5.6.2.4]
JCQ34_12530: ATP-dependent DNA helicase UvrD2 [K03657; EC 5.6.2.4]
JCQ34_12545: ATP-dependent helicase [K03657; EC 5.6.2.4]
JCQ34_09980: primosomal protein N' [K04066; EC 5.6.2.4]
recR (JCQ34_02650): recombination protein RecR [K06187]
